One subsystem of EMBL GEMs Pseudarcicella hirudinis E92 LMG 26720 CCM 7988, a genome-scale metabolic model of Pseudarcicella hirudinis E92 LMG 26720 CCM 7988: 4 reactions and 1 gene.
The model file names no subsystems; reactions are grouped by the subsystem or pathway that their identifiers have in BiGG, VMH, KEGG or MetaCyc, so a group may be only a fragment of its pathway.

1. FAO10
   ATP + 9 Coenzyme A + 7 Flavin adenine dinucleotide oxidized + 8 H2O + 8 Nicotinamide adenine dinucleotide + Octadecenoate (n-C18:1) -> 9 Acetyl-CoA + AMP + 7 Flavin adenine dinucleotide reduced + 8 H+ + 8 Nicotinamide adenine dinucleotide - reduced + Diphosphate  (cytosol)

2. FAO11
   ATP + 8 Coenzyme A + 6 Flavin adenine dinucleotide oxidized + 7 H2O + Hexadecenoate (n-C16:1) + 7 Nicotinamide adenine dinucleotide -> 8 Acetyl-CoA + AMP + 6 Flavin adenine dinucleotide reduced + 7 H+ + 7 Nicotinamide adenine dinucleotide - reduced + Diphosphate  (cytosol)

3. Fatty acid oxidation (octadecanoate)
   ATP + 9 Coenzyme A + 8 Flavin adenine dinucleotide oxidized + 8 H2O + 8 Nicotinamide adenine dinucleotide + Octadecanoate (n-C18:0) -> 9 Acetyl-CoA + AMP + 8 Flavin adenine dinucleotide reduced + 8 H+ + 8 Nicotinamide adenine dinucleotide - reduced + Diphosphate  (cytosol)

4. PLCD
   H2O + Phosphatidyl 1D myo inositol -> 1,2-Diacyl-sn-glycerol (dihexadecanoyl, n-C16:0) + H+ + 1D-myo-Inositol 1-phosphate  (cytosol)
   Genes: WP_092017030.1

Subsystem: Fatty Acid Metabolism